Pathway: Vibrio cholerae infection - Aeromonas oralensis
KEGG pathway aoj05110
Organism: Aeromonas oralensis (Prokaryotes > Bacteria > other Gammaproteobacteria > Aeromonas)
The steps and any description are KEGG's general ones. This genome's genes are matched to them by orthology.
Only part of this genome's gene assignments is listed here.
Class: Human Diseases > Infectious disease: bacterial

Genes
- gbpA (ACPDZI_02455): N-acetylglucosamine-binding protein A [K21712]
